Fatty acid biosynthesis in Bacillus licheniformis DSM 13 = ATCC 14580

Class: Lipid metabolism. Proteins placed by automatic annotation (unreviewed entries).

Member: beta-ketoacyl-[acyl-carrier-protein] synthase III (EC 2.3.1.180); branched-chain beta-ketoacyl-[acyl-carrier-protein] synthase (EC 2.3.1.300). Genes: fabHB (BL01107, Q65LQ9)
  malonyl-[ACP] + acetyl-CoA + H(+) = 3-oxobutanoyl-[ACP] + CO2 + CoA [RHEA:12080]
  2-methylpropanoyl-CoA + malonyl-[ACP] + H(+) = 4-methyl-3-oxopentanoyl-[ACP] + CO2 + CoA [RHEA:42268]
  butanoyl-CoA + malonyl-[ACP] + H(+) = 3-oxohexanoyl-[ACP] + CO2 + CoA [RHEA:42248]
  3-methylbutanoyl-CoA + malonyl-[ACP] + H(+) = 5-methyl-3-oxohexanoyl-[ACP] + CO2 + CoA [RHEA:42272]
  hexanoyl-CoA + malonyl-[ACP] + H(+) = 3-oxooctanoyl-[ACP] + CO2 + CoA [RHEA:42256]
  propanoyl-CoA + malonyl-[ACP] + H(+) = 3-oxopentanoyl-[ACP] + CO2 + CoA [RHEA:42244]
  (2S)-2-methylbutanoyl-CoA + malonyl-[ACP] + H(+) = (4S)-4-methyl-3-oxohexanoyl-[ACP] + CO2 + CoA [RHEA:42276]
  pentanoyl-CoA + malonyl-[ACP] + H(+) = 3-oxoheptanoyl-[ACP] + CO2 + CoA [RHEA:42252]
  heptanoyl-CoA + malonyl-[ACP] + H(+) = 3-oxononanoyl-[ACP] + CO2 + CoA [RHEA:42260]
Member: beta-ketoacyl-[acyl-carrier-protein] synthase III (EC 2.3.1.180); branched-chain beta-ketoacyl-[acyl-carrier-protein] synthase (EC 2.3.1.300). Genes: fabHA (BL03313, Q65LD5)
  malonyl-[ACP] + acetyl-CoA + H(+) = 3-oxobutanoyl-[ACP] + CO2 + CoA [RHEA:12080]
  2-methylpropanoyl-CoA + malonyl-[ACP] + H(+) = 4-methyl-3-oxopentanoyl-[ACP] + CO2 + CoA [RHEA:42268]
  butanoyl-CoA + malonyl-[ACP] + H(+) = 3-oxohexanoyl-[ACP] + CO2 + CoA [RHEA:42248]
  3-methylbutanoyl-CoA + malonyl-[ACP] + H(+) = 5-methyl-3-oxohexanoyl-[ACP] + CO2 + CoA [RHEA:42272]
  hexanoyl-CoA + malonyl-[ACP] + H(+) = 3-oxooctanoyl-[ACP] + CO2 + CoA [RHEA:42256]
  propanoyl-CoA + malonyl-[ACP] + H(+) = 3-oxopentanoyl-[ACP] + CO2 + CoA [RHEA:42244]
  (2S)-2-methylbutanoyl-CoA + malonyl-[ACP] + H(+) = (4S)-4-methyl-3-oxohexanoyl-[ACP] + CO2 + CoA [RHEA:42276]
  heptanoyl-CoA + malonyl-[ACP] + H(+) = 3-oxononanoyl-[ACP] + CO2 + CoA [RHEA:42260]
  pentanoyl-CoA + malonyl-[ACP] + H(+) = 3-oxoheptanoyl-[ACP] + CO2 + CoA [RHEA:42252]
Member: 3-oxoacyl-[acyl-carrier-protein] reductase (EC 1.1.1.100). Genes: fabG (BL02315, Q65JQ7)
  a (3R)-hydroxyacyl-[ACP] + NADP(+) = a 3-oxoacyl-[ACP] + NADPH + H(+) [RHEA:17397]
Member: beta-ketoacyl-[acyl-carrier-protein] synthase I (EC 2.3.1.41); beta-ketoacyl-[acyl-carrier-protein] synthase II (EC 2.3.1.179). Genes: fabF (BL03314, Q65LD4)
  a fatty acyl-[ACP] + malonyl-[ACP] + H(+) = a 3-oxoacyl-[ACP] + holo-[ACP] + CO2 [RHEA:22836]
  (9Z)-hexadecenoyl-[ACP] + malonyl-[ACP] + H(+) = 3-oxo-(11Z)-octadecenoyl-[ACP] + holo-[ACP] + CO2 [RHEA:55040]
Other members. Genes: accB (BL01531, Q65HI4)
